Cysteine and methionine metabolism in unclassified Oscillibacter (metagenomic species pangenome msp_0965)
Subsystem of Gut microbiome atlas model msp_0965, a genome-scale metabolic model of unclassified Oscillibacter (metagenomic species pangenome msp_0965). It holds 23 reactions.
The model file names no subsystems; reactions are grouped by the subsystem or pathway that their identifiers have in BiGG, VMH, KEGG or MetaCyc, so a group may be only a fragment of its pathway.

1. serine O-acetyltransferase, EC 2.3.1.30
   Acetyl-CoA + L-Serine → CoA + O-Acetyl-L-serine  (cytosol)

2. O3-Acetyl-L-serine acetate-lyase (adding hydrogen sulfide), EC 2.5.1.47, 2.5.1.65, 4.2.99.8
   H2S + O-Acetyl-L-serine → Acetate + H+ + L-Cysteine  (cytosol)

3. O-Acetyl-L-homoserine succinate-lyase (adding cysteine), EC 2.5.1.49, 4.2.99.9
   L-Cysteine + O-Acetyl-L-homoserine ⇌ Acetate + Cystathionine  (cytosol)

4. L-Cysteine L-homocysteine-lyase (deaminating), EC 4.1.99.1, 4.4.1.1, 4.4.1.8
   H2O + L-Cysteine → NH3 + Pyruvate + H2S  (cytosol)

5. L-Cystine Lysteine-lyase (deaminating), EC 4.4.1.1, 4.4.1.8
   H2O + L-Cystine ⇌ NH3 + Pyruvate + Thiocysteine  (cytosol)

6. L-Cysteine:oxygen oxidoreductase, EC 1.13.11.20
   O2 + L-Cysteine → H+ + 3-Sulfinoalanine  (cytosol)

7. L-Cysteine:2-oxoglutarate aminotransferase, EC 2.6.1.3, 2.6.1.1
   2-Oxoglutarate + L-Cysteine ⇌ L-Glutamate + Mercaptopyruvate  (cytosol)

8. L-Cysteate:2-oxoglutarate aminotransferase, EC 2.6.1.1
   2-Oxoglutarate + L-Cysteate ⇌ L-Glutamate + 3-Sulfopyruvate  (cytosol)

9. 3-Sulfino-L-alanine:2-oxoglutarate aminotransferase, EC 2.6.1.1
   L-Glutamate + 3-Sulfinopyruvate → 2-Oxoglutarate + 3-Sulfinoalanine  (cytosol)

10. 2-keto-4-methylthiobutyrate transamination, EC 2.6.1.5, 2.6.1.57
   L-Glutamate + 4-methylthio 2-oxobutyrate ⇌ 2-Oxoglutarate + L-Methionine  (cytosol)

11. ATP:L-methione S-adenosyltransferase, EC 2.5.1.6
   H2O + ATP + L-Methionine ⇌ Phosphate + PPi + S-Adenosyl-L-methionine  (cytosol)

12. S-Adenosyl-L-methionine carboxy-lyase, EC 4.1.1.50
   S-Adenosyl-L-methionine + H+ → CO2 + S-Adenosylmethioninamine  (cytosol)

13. S-Adenosylmethioninamine:putrescine 3-aminopropyltransferase, EC 2.5.1.16
   Putrescine + S-Adenosylmethioninamine → H+ + 5-Methylthioadenosine + Spermidine  (cytosol)

14. 5'-Methylthioadenosine:orthophosphate, EC 2.4.2.28
   Phosphate + H+ + 5-Methylthioadenosine ⇌ Adenine + methylthioribose-1-phosphate  (cytosol)

15. S-Adenosyl-L-homocysteine homocysteinylribohydrolase, EC 3.2.2.9
   H2O + S-Adenosyl-homocysteine ⇌ Adenine + S-Ribosylhomocysteine  (cytosol)

16. 5-Methylthio-5-deoxy-D-ribose-1-phosphate ketol-isomerase, EC 5.3.1.23
   methylthioribose-1-phosphate ⇌ methylthioribulose-1-phosphate  (cytosol)

17. S-Methyl-5-thio-D-ribulose-1-phosphate hydro-lyase, EC 4.2.1.109
   methylthioribulose-1-phosphate → H2O + 2,3-diketo5-methylthio-1-phosphopentane  (cytosol)

18. S-Adenosylmethioninamine:putrescine 3-aminopropyltransferase, EC 2.5.1.16, 2.5.1.22
   Spermidine + S-Adenosylmethioninamine → H+ + 5-Methylthioadenosine + Spermine  (cytosol)

19. S-Adenosyl-L-methionine:DNA (cytosine-5-)-methyltransferase, EC 2.1.1.37
   S-Adenosyl-L-methionine + DNA cytosine → S-Adenosyl-homocysteine + H+ + DNA 5-methylcytosine  (cytosol)

20. 3-Mercaptolactate:NAD+ oxidoreductase, EC 1.1.1.27
   NADH + H+ + Mercaptopyruvate → NAD + 3-Mercaptolactate  (cytosol)

21. L-Serine hydro-lyase (deaminating), EC 4.3.1.17
   L-Serine ⇌ H2O + Dehydroalanine  (cytosol)

22. 5-Methyltetrahydrofolate:L-homocysteine S-methyltransferase, EC 2.1.1.13, 2.1.1.14
   5-Methyltetrahydrofolate + Homocysteine → L-Methionine + Tetrahydrofolate  (cytosol)

23. L-cysteate bisulfite-lyase (deaminating), EC 4.4.1.25
   H2O + L-Cysteate → NH3 + Pyruvate + Sulfite  (cytosol)